One subsystem of KBase model GCF_000026105.1, a genome-scale metabolic model of Pseudomonas entomophila L48: 4 reactions and 6 genes.
The model file names no subsystems; reactions are grouped by the subsystem or pathway that their identifiers have in BiGG, VMH, KEGG or MetaCyc, so a group may be only a fragment of its pathway.

1. L-Tryptophan:oxygen 2-oxidoreductase(decarboxylating), EC 1.13.12.3
   O2 + L-Tryptophan -> H2O + CO2 + Indole-3-acetamide  (cytosol)
   Genes: PSEEN_RS09850
   KEGG R00679

2. Indole-3-acetamide amidohydrolase, EC 3.5.1.4
   H2O + Indole-3-acetamide -> NH3 + Indoleacetate  (cytosol)
   Genes: PSEEN_RS16550 and PSEEN_RS01845 and PSEEN_RS04780
   KEGG R03096

3. L-Tryptophan decarboxy-lyase, EC 4.1.1.105, 4.1.1.28
   L-Tryptophan + H+ -> CO2 + Tryptamine  (cytosol)
   Genes: PSEEN_RS11015 and PSEEN_RS04570
   KEGG R00685

4. 3-(indol-3-yl)pyruvate carboxy-lyase [(2-indol-3-yl)acetaldehyde-forming], EC 4.1.1.43, 4.1.1.74
   H+ + Indolepyruvate -> CO2 + Indoleacetaldehyde  (cytosol)
   Genes: PSEEN_RS11015 and PSEEN_RS04570
   KEGG R01974

Subsystem: Tryptophan metabolism